A KEGG organism pathway
Organism: Caproicibacterium amylolyticum (Prokaryotes > Bacteria > Clostridia > Caproicibacterium)
Projected from a reference pathway through KEGG orthologs, so not all of it need apply to this organism.

Reactions:
- L-Methionine => S-Adenosyl-L-methionine. Orthophosphate + Diphosphate + S-Adenosyl-L-methionine <=> ATP + L-Methionine + H2O (R00177, EC 2.5.1.6). Catalysed by S-adenosylmethionine synthetase: H6X83_08055.
- cis-beta-D-Glucosyl-2-hydroxycinnamate => cis-2-Hydroxycinnamate. cis-beta-D-Glucosyl-2-hydroxycinnamate + H2O <=> cis-2-Hydroxycinnamate + D-Glucose (R04998, EC 3.2.1.21). Catalysed by beta-glucosidase: H6X83_11165, H6X83_11445, H6X83_12995, H6X83_02595, H6X83_02625; beta-glucosidase: H6X83_10820, H6X83_11090.

This pathway is Biosynthesis of various plant secondary metabolites - Caproicibacterium amylolyticum.
KEGG pathway caml00999
Class: Metabolism > Biosynthesis of other secondary metabolites
